Organism: Aegilops tauschii
Source: MapMan bin assignment (PLAZA 5.0)

Protein factor (1):
AET5Gv20691300

Protein factor (1):
AET2Gv20625300

Protein factor (1):
AET3Gv20343100

MapMan bin: RNA processing > pre-mRNA splicing > U12-type-intron-specific minor spliceosome > U11 small nuclear ribonucleoprotein particle (snRNP)
Identifier: 16.2.4.1
Parent bin: RNA processing > pre-mRNA splicing > U12-type-intron-specific minor spliceosome
Child terms with annotated genes: RNA processing > pre-mRNA splicing > U12-type-intron-specific minor spliceosome > U11 small nuclear ribonucleoprotein particle (snRNP) > protein factor (U11-35K) (1); RNA processing > pre-mRNA splicing > U12-type-intron-specific minor spliceosome > U11 small nuclear ribonucleoprotein particle (snRNP) > protein factor (U11-48K) (1); RNA processing > pre-mRNA splicing > U12-type-intron-specific minor spliceosome > U11 small nuclear ribonucleoprotein particle (snRNP) > protein factor (U11-59K) (1)
